Protein translocation > chloroplast > outer envelope insertion system > chaperone (AKR2)
Brachypodium distachyon, MapMan bin assignment (PLAZA 5.0)

Identifier: 23.1.1.1
Parent bin: Protein translocation > chloroplast > outer envelope insertion system

Genes assigned to this bin (3):
- LOC100827719 (ankyrin repeat domain-containing protein 2A)
- LOC100825971 (ankyrin repeat domain-containing protein 2A)
- LOC100827087 (ankyrin repeat domain-containing protein 2A)
